GMP biosynthesis in Amylolactobacillus amylotrophicus DSM 20534

Class: Purine metabolism. Proteins placed by automatic annotation (unreviewed entries).

Sub-pathway: GMP from XMP (L-Gln route)
Step 1 of 1: GMP synthase (glutamine-hydrolyzing) (EC 6.3.5.2). Genes: guaA (FC62_GL001515, A0A0R1GYJ7)
  XMP + L-glutamine + ATP + H2O = GMP + L-glutamate + AMP + diphosphate + 2 H(+) [RHEA:11680]
